L-tyrosine biosynthesis in Pichia inconspicua

Class: Amino-acid biosynthesis. Proteins placed by automatic annotation (unreviewed entries).

Sub-pathway: (4-hydroxyphenyl)pyruvate from prephenate (NADP(+) route)
Step 1 of 1: prephenate dehydrogenase (NADP(+)) (EC 1.3.1.13). Genes: CANINC_004597 (A0A4V4NF54)
  prephenate + NADP(+) = 3-(4-hydroxyphenyl)pyruvate + CO2 + NADPH [RHEA:21640]
